EMBL GEMs Loktanella pyoseonensis DSM 21424: TCA cycle
Organism: Loktanella pyoseonensis DSM 21424
3 reactions and 4 genes.
The model file names no subsystems; reactions are grouped by the subsystem or pathway that their identifiers have in BiGG, VMH, KEGG or MetaCyc, so a group may be only a fragment of its pathway.

1. Pyruvate carboxylase (PC), EC 6.4.1.1
   ATP + Bicarbonate + Pyruvate => ADP + H+ + Oxaloacetate + Phosphate  (cytosol)
   Genes: WP_090111007.1

2. Pyruvate dehydrogenase (dihydrolipoamide dehydrogenase) reversible (PDHcr), EC 1.8.1.4
   NAD+ + Dihydrolipoamide => H+ + NADH + Lipoamide  (cytosol)
   Genes: WP_090110396.1 or WP_090115137.1

3. Oxoglutarate dehydrogenase (lipoamide) (AKGDa), EC 1.2.4.2
   2-Oxoglutarate + H+ + Lipoamide <=> CO2 + S Succinyldihydrolipoamide  (cytosol)
   Genes: WP_090110405.1

Genes: WP_090110405.1, WP_090111007.1, WP_090110396.1, WP_090115137.1